pentose phosphate pathway (oxidative branch) I

Organism: Arabidopsis halleri
Source: AhalleriCyc enzyme list, placed on PMN pathways by enzyme name (computationally predicted pathway/genome database)

Steps:
1. D-glucopyranose 6-phosphate + NADP+ => 6-phospho D-glucono-1,5-lactone + NADPH + H+ (EC 1.1.1.49; GLU6PDEHYDROG-RXN)
   enzyme: NADP+-dependent glucose-6-phosphate dehydrogenase, encoded by Ah7G34670, Ah7G41300, Ah5G06020, Ah1G10150, Ah1G31020, Ah6G14040
2. 6-phospho D-glucono-1,5-lactone + H2O => H+ + D-gluconate 6-phosphate (EC 3.1.1.31; 6PGLUCONOLACT-RXN)
   enzyme: 6-phosphogluconolactonase, encoded by Ah6G26400, Ah6G26420, Ah1G15710, Ah5G18390, Ah5G18400
3. D-gluconate 6-phosphate + NADP+ => D-ribulose 5-phosphate + CO2 + NADPH (EC 1.1.1.44; RXN-9952)
   enzyme: 6-phosphogluconate dehydrogenase, decarboxylating, encoded by Ah3G06320, Ah7G42480, Ah2G00780

Genes (14): Ah7G34670, Ah7G41300, Ah5G06020, Ah1G10150, Ah1G31020, Ah6G14040, Ah6G26400, Ah6G26420, Ah1G15710, Ah5G18390, Ah5G18400, Ah3G06320, Ah7G42480, Ah2G00780

Identifier: OXIDATIVEPENT-PWY
Pathway class: Pentose Phosphate Pathways
Part of: pentose phosphate pathway
Linked pathways: D-ribulose 5-phosphate -> pentose phosphate pathway (non-oxidative branch); D-gluconate 6-phosphate -> Entner-Doudoroff shunt
Evidence in the reference record: experimental

Summary (from the reference record of this pathway):
General Information: The pentose phosphate pathway is an alternative way of oxidizing glucose. This oxidation is coupled with NADPH synthesis. The pathway has two primary reaction sequences: the pentose phosphate pathway (oxidative branch) I and the pentose phosphate pathway (non-oxidative branch). In the former (the branch represented here), β-D-glucose 6-phosphate is oxidized to D-ribulose 5-phosphate; this step is the source of reducing equivalents for biosynthesis reactions in the shape of NADPH. The subsequent non-oxidative portion represents a series of transaldolase and transketolase reactions, in which D-ribulose 5-phosphate is converted into β-D-fructofuranose 6-phosphate and D-glyceraldehyde 3-phosphate. As a result this pathway is a source of reducing power and is also important for the conversion of hexoses to pentoses. This pathway is usually understood to be cytosolic. However, it was shown in spinach that the complete set of pentose phosphate pathway enzymes could be found in the chloroplasts of leaf cells, whereas only enzymes covering the first two steps of the pathway could be found in the cytosol [PMID 12228497].
